Hydrogen sulfide biosynthesis in Mycolicibacterium sediminis

Class: Sulfur metabolism. Proteins placed by automatic annotation (unreviewed entries).

Sub-pathway: sulfite from sulfate
Step 1 of 3: sulfate adenylyltransferase (EC 2.7.7.4). Genes: cysD (MSEDJ_52420, A0A7I7QZ09)
  sulfate + ATP + H(+) = adenosine 5'-phosphosulfate + diphosphate [RHEA:18133]
Step 1 of 3: sulfate adenylyltransferase (EC 2.7.7.4); adenylyl-sulfate kinase (EC 2.7.1.25). Genes: cysC (MSEDJ_17340, A0A7I7QMM1), cysNC (MSEDJ_52410, A0A7I7QXY8)
  sulfate + ATP + H(+) = adenosine 5'-phosphosulfate + diphosphate [RHEA:18133]
  adenosine 5'-phosphosulfate + ATP = 3'-phosphoadenylyl sulfate + ADP + H(+) [RHEA:24152]
